# Predicted complex CARTPT-ORC2-ORC3-ORC5
Organism: Homo sapiens
Complex Portal accession: CPX-15475

Components:
1. ORC5 (Origin recognition complex subunit 5, UniProt O43913)
2. ORC2 (Origin recognition complex subunit 2, UniProt Q13416)
3. CARTPT (Cocaine- and amphetamine-regulated transcript protein, UniProt Q16568)
4. ORC3 (Origin recognition complex subunit 3, UniProt Q9UBD5)

hu.MAP: huMAP3_04759.1
Evidence: machine learning method evidence used in automatic assertion (ECO:0008004)